Organism: Actinomyces glycerinitolerans. Proteins placed by automatic annotation (unreviewed entries).

Member. Genes: ACGLYG10_2274 (A0A1M4S1H7)
  a CDP-1,2-diacyl-sn-glycerol + 1D-myo-inositol 3-phosphate = a 1,2-diacyl-sn-glycero-3-phospho-(1D-myo-inositol-3-phosphate) + CMP + H(+) [RHEA:60504]
  1,2-di-(9Z-octadecenoyl)-sn-glycero-3-cytidine-5'-diphosphate + 1D-myo-inositol 3-phosphate = 1,2-di-(9Z-octadecenoyl)-sn-glycero-3-phospho-(1D-myo-inositol-3-phosphate) + CMP + H(+) [RHEA:61216]

Pathway: phosphatidylinositol phosphate biosynthesis (phospholipid metabolism) in Actinomyces glycerinitolerans.
